Pentose phosphate pathway in Nannocystis exedens

Class: Carbohydrate degradation. Proteins placed by automatic annotation (unreviewed entries).

Sub-pathway: D-ribose 5-phosphate from D-ribulose 5-phosphate (non-oxidative stage)
Step 1 of 1: ribose-5-phosphate isomerase (EC 5.3.1.6). Genes: rpiA (SAMN02745121_05944, A0A1I2E9X2)
  aldehydo-D-ribose 5-phosphate = D-ribulose 5-phosphate [RHEA:14657]

Sub-pathway: D-glyceraldehyde 3-phosphate and beta-D-fructose 6-phosphate from D-ribose 5-phosphate and D-xylulose 5-phosphate (non-oxidative stage)
Step 2 of 3: transaldolase (EC 2.2.1.2). Genes: tal (SAMN02745121_02550, A0A1I1WV98)
  D-sedoheptulose 7-phosphate + D-glyceraldehyde 3-phosphate = D-erythrose 4-phosphate + beta-D-fructose 6-phosphate [RHEA:17053]

Sub-pathway: D-ribulose 5-phosphate from D-glucose 6-phosphate (oxidative stage)
Step 1 of 3: glucose-6-phosphate dehydrogenase (NADP(+)) (EC 1.1.1.49); glucose-6-phosphate dehydrogenase [NAD(P)(+)] (EC 1.1.1.363). Genes: zwf (SAMN02745121_02759, A0A1I1X6Q3)
  D-glucose 6-phosphate + NADP(+) = 6-phospho-D-glucono-1,5-lactone + NADPH + H(+) [RHEA:15841]
Step 2 of 3: 6-phosphogluconolactonase (EC 3.1.1.31). Genes: pgl (SAMN02745121_02760, A0A1I1X6S4)
  6-phospho-D-glucono-1,5-lactone + H2O = 6-phospho-D-gluconate + H(+) [RHEA:12556]
Step 3 of 3: phosphogluconate dehydrogenase (NADP(+)-dependent, decarboxylating) (EC 1.1.1.44). Genes: SAMN02745121_02761 (A0A1I1X6X0)
  6-phospho-D-gluconate + NADP(+) = D-ribulose 5-phosphate + CO2 + NADPH [RHEA:10116]
